FMN biosynthesis in Cepphus grylle

Class: Cofactor biosynthesis. Proteins placed by automatic annotation (unreviewed entries).

Sub-pathway: FMN from riboflavin (ATP route)
Step 1 of 1: riboflavin kinase (EC 2.7.1.26). Genes: Rfk_0 (CEPGRY_R01420, A0A7L3S556), Rfk_1 (CEPGRY_R01421, A0A7L3S700)
  riboflavin + ATP = FMN + ADP + H(+) [RHEA:14357]
